# Protein biosynthesis > ribosome biogenesis > large ribosomal subunit (LSU) > LSU proteome > component RPL24

Organism: Setaria italica
Source: MapMan bin assignment (PLAZA 5.0)

Genes assigned to this bin (1):
- Seita.9G021600

Identifier: 17.1.2.1.25
Parent bin: Protein biosynthesis > ribosome biogenesis > large ribosomal subunit (LSU) > LSU proteome
